Protoporphyrin-IX biosynthesis in Legionella feeleii

Class: Porphyrin-containing compound metabolism. Proteins placed by automatic annotation (unreviewed entries).

Sub-pathway: 5-aminolevulinate from L-glutamyl-tRNA(Glu)
Step 1 of 2: glutamyl-tRNA reductase (EC 1.2.1.70). Genes: hemA (Lfee_2105, A0A0W0TL42)
  (S)-4-amino-5-oxopentanoate + tRNA(Glu) + NADP(+) = L-glutamyl-tRNA(Glu) + NADPH + H(+) [RHEA:12344]
Step 2 of 2: glutamate-1-semialdehyde 2,1-aminomutase (EC 5.4.3.8). Genes: hemL (Lfee_3106, A0A0W0TII4)
  (S)-4-amino-5-oxopentanoate = 5-aminolevulinate [RHEA:14265]

Sub-pathway: coproporphyrinogen-III from 5-aminolevulinate
Step 1 of 4: porphobilinogen synthase (EC 4.2.1.24). Genes: hemB (Lfee_0477, A0A0W0U5V5)
  2 5-aminolevulinate = porphobilinogen + 2 H2O + H(+) [RHEA:24064]
Step 2 of 4: hydroxymethylbilane synthase (EC 2.5.1.61). Genes: hemC (Lfee_2760, A0A0W0THN0)
  4 porphobilinogen + H2O = hydroxymethylbilane + 4 NH4(+) [RHEA:13185]
Step 3 of 4: uroporphyrinogen-III synthase (EC 4.2.1.75). Genes: hemD (Lfee_2761, A0A0W0THR1)
  hydroxymethylbilane = uroporphyrinogen III + H2O [RHEA:18965]
Step 4 of 4: uroporphyrinogen decarboxylase (EC 4.1.1.37). Genes: hemE (Lfee_2142, A0A0W0TLI6)
  uroporphyrinogen III + 4 H(+) = coproporphyrinogen III + 4 CO2 [RHEA:19865]

Sub-pathway: protoporphyrinogen-IX from coproporphyrinogen-III (O2 route)
Step 1 of 1: coproporphyrinogen oxidase (EC 1.3.3.3). Genes: hemF (Lfee_0212, A0A0W0U9D2)
  coproporphyrinogen III + O2 + 2 H(+) = protoporphyrinogen IX + 2 CO2 + 2 H2O [RHEA:18257]

Sub-pathway: protoporphyrin-IX from protoporphyrinogen-IX
Step 1 of 1. Genes: Lfee_3104 (A0A0W0TIL2)
  protoporphyrinogen IX + 3 A = protoporphyrin IX + 3 AH2 [RHEA:62000]
